Organism: Allium sativum
Source: MapMan bin assignment (PLAZA 5.0)

Genes assigned to this bin (8):
Asa0G02427, Asa0G05658, Asa1G00999, Asa2G03433, Asa3G04161, Asa3G04238, Asa6G06548, Asa8G04923

MapMan bin: Protein biosynthesis > ribosome biogenesis > small ribosomal subunit (SSU) > SSU proteome > component RPS30
Identifier: 17.1.3.1.32
Parent bin: Protein biosynthesis > ribosome biogenesis > small ribosomal subunit (SSU) > SSU proteome
